Organism: Thiosulfativibrio zosterae. Proteins placed by automatic annotation (unreviewed entries).

Member: cytochrome-c oxidase (EC 7.1.1.9). Genes: ccoN (THMIRHAT_02200, A0A6F8PK87)
  4 Fe(II)-[cytochrome c] + O2 + 8 H(+)(in) = 4 Fe(III)-[cytochrome c] + 2 H2O + 4 H(+)(out) [RHEA:11436]
Other members. Genes: THMIRHAT_02230 (A0A6F8PK95)

Pathway: oxidative phosphorylation (energy metabolism) in Thiosulfativibrio zosterae.
